Organism: Prunus avium

Inferred computationally, by protein orthology, from the curated rice pathway; names of forms and residue numbers follow that pathway's proteins.

Steps in order:

Reaction 1: GA12+O2+alpha-ketoglutarate->GA15+CO2+succinate
GA12 + O2 + 2OG → GA15 + CO2 + SUCCA
Takes place in: cytosol
Where:
  GA12 = gibberellin A12
  2OG = 2-oxoglutarate(2-)
  GA15 = gibberellin A15 (diacid form)
  SUCCA = succinate(2-)
Followed by: step 2

Reaction 2: GA15+alpha-ketoglutarate+O2->GA24+succinate+CO2+H2O
GA15 + 2OG + O2 → GA24 + SUCCA + CO2 + H2O
Takes place in: cytosol
Enzyme or catalyst: gibberellin 20-oxidase, 2-oxoglutarate-dependent dioxygenase activity (EC 1.14.11)
Where:
  GA24 = gibberellin A24
  gibberellin 20-oxidase = any of Homologues of gibberellin 2-beta-dioxygenase 7 (LOC_OS07G01340.1), LOC110751135
  Homologues of gibberellin 2-beta-dioxygenase 7 (LOC_OS07G01340.1) = any of Pav_sc0000910.1_g850.1.mk, Pav_sc0003138.1_g240.1.mk
Followed by: step 4, step 3

Reaction 3: GA24+O2+alpha-ketoglutarate->GA9+CO2+succinate
GA24 + O2 + 2OG → GA9 + CO2 + SUCCA
Takes place in: cytosol
Where:
  GA9 = gibberellin A9

Reaction 4: GA24+O2+alpha-ketoglutarate->GA25+CO2+succinate
GA24 + O2 + 2OG → GA25 + CO2 + SUCCA
Takes place in: cytosol
Where:
  GA25 = gibberellin A25

Members (3): LOC110751135, Pav_sc0000910.1_g850.1.mk, Pav_sc0003138.1_g240.1.mk

Name of the pathway: Gibberellin biosynthesis I (non C-3, non C-13 hydroxylation)
Plant Reactome R-PAV-1119625; GO: gibberellin biosynthetic process (GO:0009686)

Parent pathway: Hormone signaling, transport, and metabolism